Organism: Chenopodium quinoa
Source: MapMan bin assignment (MapMan store resource 546)

Genes assigned to this bin (2):
- aur62009117-ra
- aur62039141-ra

MapMan bin: RNA processing > RNA modification > tRNA maturation > tRNA methylation > tRNA cytidine-methyltransferase (TRM140)
Identifier: 16.2.4.12.13
Parent bin: RNA processing > RNA modification > tRNA maturation > tRNA methylation
